One subsystem of EMBL GEMs Marinactinospora thermotolerans DSM 45154, a genome-scale metabolic model of Marinactinospora thermotolerans DSM 45154: 86 reactions and 73 genes.
The model file names no subsystems; reactions are grouped by the subsystem or pathway that their identifiers have in BiGG, VMH, KEGG or MetaCyc, so a group may be only a fragment of its pathway.

reaction | equation | compartment | EC | gene rule | PMID
Adenylate kinase | AMP + ATP <-> 2 ADP | cytosol | 2.7.4.3 | WP_078763276.1 | -
Adentylate kinase (GTP) | AMP + GTP <-> ADP + GDP | cytosol | 2.7.4.4 | WP_078763276.1 | -
ADPribose diphosphatase | ADPribose + H2O -> AMP + 2 H+ + Alpha-D-Ribose 5-phosphate | cytosol | 3.6.1.13 | WP_078759820.1 or WP_078760036.1 or WP_078760680.1 or WP_078760972.1 or WP_078762036.1 or WP_078762923.1 or WP_078763489.1 | -
Ap4A synthetase | 2 ATP + H+ -> P1,P4-Bis(5'-adenosyl) tetraphosphate + Diphosphate | cytosol | 2.7.7 | WP_078763161.1 | -
Ap4A hydrolase | P1,P4-Bis(5'-adenosyl) tetraphosphate + H2O -> 2 ADP + 2 H+ | cytosol | 3.6.1.41 | WP_078764142.1 | -
ATP amine hydrolysis (spontaneous) | ATP + H+ + H2O -> ITP + Ammonium | cytosol | 3.5.4.18 | none (spontaneous) | -
Adentylate kinase (ITP) | AMP + ITP <-> ADP + IDP | cytosol | - | WP_078763276.1 | -
Nucleoside-triphosphatase (ITP) | H2O + ITP -> H+ + IDP + Phosphate | cytosol | 3.6.1.5 | WP_078762823.1 | -
Nucleoside triphosphate pyrophosphorylase (itp) | H2O + ITP -> H+ + IMP + Diphosphate | cytosol | 3.6.1.8 | WP_078761398.1 or WP_078763419.1 | -
Cytosine deaminase | Cytosine + H+ + H2O -> Ammonium + Uracil | cytosol | 3.5.4.1 | WP_078761987.1 or WP_078762611.1 | -
Uracil phosphoribosyltransferase | 5-Phospho-alpha-D-ribose 1-diphosphate + Uracil -> Diphosphate + UMP | cytosol | 2.4.2.9 | WP_078760483.1 or WP_078761990.1 | -
5'-nucleotidase (UMP) | H2O + UMP -> Phosphate + Uridine | cytosol | 3.1.3.5 | WP_078759625.1 or WP_078761346.1 | -
UMP kinase | ATP + UMP <-> ADP + UDP | cytosol | 2.7.4.4 | WP_078759858.1 or WP_078762789.1 or WP_078763158.1 | -
Cytidylate kinase (CMP) | ATP + CMP <-> ADP + CDP | cytosol | 2.7.4.25 | WP_078759858.1 or WP_078763158.1 | -
Nucleoside-diphosphate kinase (ATP:CDP) | ATP + CDP <-> ADP + CTP | cytosol | 2.7.4.6 | WP_078763032.1 | -
Nucleoside-triphosphatase (CTP) | CTP + H2O -> CDP + H+ + Phosphate | cytosol | 3.6.1.5 | WP_078762823.1 | -
Ribonucleoside-diphosphate reductase (CDP) | CDP + Reduced thioredoxin -> DCDP + H2O + Oxidized thioredoxin | cytosol | 1.17.4.1 | WP_078762015.1 or WP_078762982.1 or WP_078763529.1 or (WP_078761815.1 and WP_078761816.1) | -
Cytidylate kinase (dCMP) | ATP + DCMP <-> ADP + DCDP | cytosol | 2.7.4.25 | WP_078759858.1 | -
Nucleoside-diphosphate kinase (ATP:dCDP) | ATP + DCDP <-> ADP + DCTP | cytosol | 2.7.4.6 | WP_078763032.1 | -
DCTP deaminase | DCTP + H+ + H2O -> DUTP + Ammonium | cytosol | 3.5.4.13 | WP_078761806.1 | -
DUTP diphosphatase | DUTP + H2O -> DUMP + H+ + Diphosphate | cytosol | 3.6.1.23 | WP_078762502.1 or WP_078763319.1 or WP_078763419.1 or WP_078763682.1 | -
5'-nucleotidase (dUMP) | DUMP + H2O -> Deoxyuridine + Phosphate | cytosol | 3.1.3.89 | WP_078759625.1 or WP_078761346.1 | -
Deoxyuridine kinase (ATP:Deoxyuridine) | ATP + Deoxyuridine -> ADP + DUMP + H+ | cytosol | 2.7.1.21 | - | -
Thymidylate synthase | DUMP + 5,10-Methylenetetrahydrofolate -> 7,8-Dihydrofolate + DTMP | cytosol | 2.1.1.45 | WP_078759717.1 or WP_078764072.1 | -
DTMP kinase | ATP + DTMP <-> ADP + DTDP | cytosol | 2.7.4.9 | WP_078763117.1 | -
Nucleoside-diphosphate kinase (ATP:dTDP) | ATP + DTDP <-> ADP + DTTP | cytosol | 2.7.4.6 | WP_078763032.1 | -
Nucleoside triphosphate pyrophosphorylase (dttp) | DTTP + H2O -> DTMP + H+ + Diphosphate | cytosol | 3.6.1.19 | WP_078763319.1 or WP_078763419.1 or WP_078763682.1 | -
5'-nucleotidase (dTMP) | DTMP + H2O -> Phosphate + Thymidine | cytosol | 3.1.3.89 | WP_078759625.1 or WP_078761346.1 | -
Thymidine phosphorylase | Phosphate + Thymidine <-> 2-Deoxy-D-ribose 1-phosphate + Thymine | cytosol | 2.4.2.4 | WP_078762115.1 | -
Purine-nucleoside phosphorylase (Deoxyadenosine) | Deoxyadenosine + Phosphate <-> 2-Deoxy-D-ribose 1-phosphate + Adenine | cytosol | 2.4.2.1 | WP_078762117.1 | -
Purine-nucleoside phosphorylase (Deoxyguanosine) | Deoxyguanosine + Phosphate <-> 2-Deoxy-D-ribose 1-phosphate + Guanine | cytosol | 2.4.2.4 | WP_078762117.1 | -
Purine-nucleoside phosphorylase (Deoxyinosine) | Deoxyinosine + Phosphate <-> 2-Deoxy-D-ribose 1-phosphate + Hypoxanthine | cytosol | 2.4.2.4 | WP_078762117.1 | -
Hypoxanthine dehydrogenase | H2O + Hypoxanthine + NAD+ -> H+ + NADH + Xanthine | cytosol | 1.17.1.4 | WP_078759969.1 or WP_078759971.1 or WP_078760913.1 or (WP_078760074.1 and WP_078760075.1 and WP_078760915.1) or (WP_078760074.1 and WP_078760915.1 and WP_078760916.1) or (WP_078760074.1 and WP_078760915.1 and WP_078761033.1) | -
Purine-nucleoside phosphorylase (Xanthosine) | Phosphate + Xanthosine <-> Alpha-D-Ribose 1-phosphate + Xanthine | cytosol | 2.4.2.1 | WP_078762117.1 | -
Purine-nucleoside phosphorylase (Adenosine) | Adenosine + Phosphate <-> Adenine + Alpha-D-Ribose 1-phosphate | cytosol | 2.4.2.1 | WP_078762117.1 | -
Adenine deaminase | Adenine + H+ + H2O -> Hypoxanthine + Ammonium | cytosol | 3.5.4.2 | WP_078762409.1 | -
Hypoxanthine phosphoribosyltransferase (Hypoxanthine) | Hypoxanthine + 5-Phospho-alpha-D-ribose 1-diphosphate -> IMP + Diphosphate | cytosol | 2.4.2.8 | WP_078761969.1 or WP_078763148.1 | -
Purine-nucleoside phosphorylase (Inosine) | Inosine + Phosphate <-> Hypoxanthine + Alpha-D-Ribose 1-phosphate | cytosol | 2.4.2.15 | WP_078762117.1 | -
Purine-nucleoside phosphorylase (Guanosine) | Guanosine + Phosphate <-> Guanine + Alpha-D-Ribose 1-phosphate | cytosol | 2.4.2.15 | WP_078762117.1 | -
Guanine deaminase | Guanine + H+ + H2O -> Ammonium + Xanthine | cytosol | 3.5.4.3 | WP_078760892.1 or WP_078761238.1 | -
Xanthine dehydrogenase | H2O + NAD+ + Xanthine -> H+ + NADH + Urate | cytosol | 1.17.1.4 | WP_078759969.1 or WP_078759971.1 or WP_078760913.1 or (WP_078760074.1 and WP_078760075.1 and WP_078760915.1) or (WP_078760074.1 and WP_078760915.1 and WP_078760916.1) or (WP_078760074.1 and WP_078760915.1 and WP_078761033.1) | -
Xanthine phosphoribosyltransferase | 5-Phospho-alpha-D-ribose 1-diphosphate + Xanthine -> Diphosphate + Xanthosine 5'-phosphate | cytosol | 2.4.2.8 | WP_078761969.1 | -
5'-nucleotidase (XMP) | H2O + Xanthosine 5'-phosphate -> Phosphate + Xanthosine | cytosol | 3.1.3.5 | WP_078759625.1 | -
Xanthosine hydrolase | H2O + Xanthosine -> D-Ribose + Xanthine | cytosol | 3.2.2.1 | WP_078764073.1 | -
Guanine phosphoribosyltransferase | Guanine + 5-Phospho-alpha-D-ribose 1-diphosphate -> GMP + Diphosphate | cytosol | 2.4.2.8 | WP_078761969.1 or WP_078762880.1 or WP_078763148.1 | -
Guanylate kinase (GMP:ATP) | ATP + GMP <-> ADP + GDP | cytosol | 2.7.4.8 | WP_078760492.1 | -
5'-nucleotidase (GMP) | GMP + H2O -> Guanosine + Phosphate | cytosol | 3.1.3.5 | WP_078759625.1 | -
Adenine phosphoribosyltransferase | Adenine + 5-Phospho-alpha-D-ribose 1-diphosphate -> AMP + Diphosphate | cytosol | 2.4.2.8 | WP_078762880.1 | -
Uridylate kinase (dUMP) | ATP + DUMP <-> ADP + DUDP | cytosol | 2.7.4.9 | WP_078759858.1 | -
Nucleoside-diphosphate kinase (ATP:dUDP) | ATP + DUDP <-> ADP + DUTP | cytosol | 2.7.4.6 | WP_078763032.1 | -
Nucleoside triphosphate pyrophosphorylase (dctp) | DCTP + H2O -> DCMP + H+ + Diphosphate | cytosol | 3.6.1.65 | WP_078763319.1 or WP_078763419.1 or WP_078763489.1 or WP_078763682.1 | -
5'-nucleotidase (dCMP) | DCMP + H2O -> Deoxycytidine + Phosphate | cytosol | 3.1.3.89 | WP_078759625.1 | -
Nucleoside triphosphate pyrophosphorylase (ctp) | CTP + H2O -> CMP + H+ + Diphosphate | cytosol | 3.6.1.8 | WP_078763419.1 or WP_078763489.1 | -
Ribonucleoside-triphosphate reductase (CTP) (flavodoxin) | CTP + Flavodoxin (reduced) - obsolete -> DCTP + H2O + Flavodoxin (oxidized) - obsolete | cytosol | - | - | -
Diguanylate cyclase | 2 GTP -> 2 Diphosphate + Cyclic diguanosine monophosphate | cytosol | - | WP_078760910.1 or WP_078761655.1 or WP_078762113.1 or WP_078762718.1 or WP_078762724.1 or WP_078763863.1 or WP_078764111.1 or WP_078764163.1 | -
GTP diphosphohydrolase | GTP + 2 H2O -> GMP + 2 H+ + 2 Phosphate | cytosol | 3.6.1.5 | WP_078762879.1 | -
GTP amine hydrolysis (spontaneous) | GTP + H+ + H2O -> Ammonium + XTP | cytosol | - | none (spontaneous) | -
Nucleoside triphosphate pyrophosphorylase (xtp) | H2O + XTP -> H+ + Diphosphate + Xanthosine 5'-phosphate | cytosol | 3.6.1.66 | WP_078761398.1 | -
Linear diguanylate phosphodiesterase | H2O + 5-Phosphoguanylyl(3->5)guanosine -> 2 GMP + H+ | cytosol | - | - | -
Nucleoside-diphosphate kinase (ATP:GDP) | ATP + GDP <-> ADP + GTP | cytosol | 2.7.4.6 | WP_078763032.1 | -
Nucleoside-diphosphate kinase (ATP:UDP) | ATP + UDP <-> ADP + UTP | cytosol | 2.7.4.6 | WP_078763032.1 | -
Nucleoside triphosphate pyrophosphorylase (utp) | H2O + UTP -> H+ + Diphosphate + UMP | cytosol | 3.6.1.8 | WP_078763419.1 | -
Nicotinate-nucleotide adenylyltransferase | ATP + H+ + Nicotinate D-ribonucleotide <-> Deamino-NAD+ + Diphosphate | cytosol | 2.7.7.18 | WP_078763069.1 or WP_078764222.1 | -
5'-nucleotidase (CMP) | CMP + H2O -> Cytidine + Phosphate | cytosol | 3.1.3.91 | WP_078759625.1 | -
Cytidine deaminase | Cytidine + H+ + H2O -> Ammonium + Uridine | cytosol | 3.5.4.5 | WP_078762114.1 | -
5'-nucleotidase (AMP) | AMP + H2O -> Adenosine + Phosphate | cytosol | 3.1.3.5 | WP_078759625.1 | -
Adenosine deaminase | Adenosine + H+ + H2O -> Inosine + Ammonium | cytosol | 3.5.4.4 | WP_078759504.1 or WP_078761686.1 or WP_078763240.1 or WP_078763545.1 | -
Inosine hydrolase | H2O + Inosine -> Hypoxanthine + D-Ribose | cytosol | 3.2.2.8 | WP_078764073.1 | -
Adenosine kinase | Adenosine + ATP -> ADP + AMP + H+ | cytosol | 2.7.1.74 | WP_078760436.1 or WP_078763276.1 | -
Nucleoside-triphosphatase (GTP) | GTP + H2O -> GDP + H+ + Phosphate | cytosol | 3.6.5.6 | WP_078762823.1 | -
Nucleoside triphosphate pyrophosphorylase (gtp) | GTP + H2O -> GMP + H+ + Diphosphate | cytosol | 3.6.1.8 | WP_078761384.1 or WP_078763419.1 | -
Nucleoside triphosphate pyrophosphorylase (atp) | ATP + H2O -> AMP + H+ + Diphosphate | cytosol | 3.6.1.8 | WP_078763419.1 | -
Nucleoside triphosphate tripolyhydrolase | GTP + H2O -> Guanosine + Inorganic triphosphate | cytosol | - | WP_078760208.1 | -
Ribonucleoside-diphosphate reductase (ADP) | ADP + Reduced thioredoxin -> DADP + H2O + Oxidized thioredoxin | cytosol | 1.17.4.1 | WP_078762015.1 or WP_078762982.1 or WP_078763529.1 or (WP_078761815.1 and WP_078761816.1) | -
Deoxyadenylate kinase | ATP + DAMP <-> ADP + DADP | cytosol | 2.7.4.3 | WP_078762007.1 or WP_078763276.1 | -
Nucleoside-diphosphate kinase (ATP:dADP) | ATP + DADP <-> ADP + DATP | cytosol | 2.7.4.6 | WP_078763032.1 | -
Nucleoside triphosphate pyrophosphorylase (datp) | DATP + H2O -> DAMP + H+ + Diphosphate | cytosol | 3.6.1.19 | WP_078763419.1 | -
5'-nucleotidase (dAMP) | DAMP + H2O -> Deoxyadenosine + Phosphate | cytosol | 3.1.3.89 | WP_078759625.1 | -
Deoxyadenosine deaminase | Deoxyadenosine + H+ + H2O -> Deoxyinosine + Ammonium | cytosol | 3.5.4.4 | WP_078759504.1 or WP_078763240.1 or WP_078763545.1 | -
Ribonucleoside-diphosphate reductase (GDP) | GDP + Reduced thioredoxin -> DGDP + H2O + Oxidized thioredoxin | cytosol | 1.17.4.1 | WP_078762015.1 or WP_078762982.1 or WP_078763529.1 or (WP_078761815.1 and WP_078761816.1) | -
Deoxyguanylate kinase (dGMP:ATP) | ATP + DGMP <-> ADP + DGDP | cytosol | 2.7.4.8 | WP_078760492.1 | -
Nucleoside-diphosphate kinase (ATP:dGDP) | ATP + DGDP <-> ADP + DGTP | cytosol | 2.7.4.6 | WP_078763032.1 | -
Nucleoside triphosphate pyrophosphorylase (dgtp) | DGTP + H2O -> DGMP + H+ + Diphosphate | cytosol | 3.6.1.19 | WP_078761384.1 or WP_078763419.1 | -
5'-nucleotidase (dGMP) | DGMP + H2O -> Deoxyguanosine + Phosphate | cytosol | 3.1.3.89 | WP_078759625.1 | -
Nucleoside triphosphate tripolyhydrolase | DGTP + H2O -> Deoxyguanosine + Inorganic triphosphate | cytosol | 3.1.5.1 | WP_078760208.1 | -
Ribonucleoside-diphosphate reductase (UDP) | Reduced thioredoxin + UDP -> DUDP + H2O + Oxidized thioredoxin | cytosol | 1.17.4.1 | WP_078762015.1 or WP_078762982.1 or WP_078763529.1 or (WP_078761815.1 and WP_078761816.1) | -

Subsystem: Nucleotide Salvage Pathway